Pathway: Sulfoquinovose metabolism - Methylomonas sp. LW13
KEGG pathway metl00566
Organism: Methylomonas sp. LW13 (Prokaryotes > Bacteria > other Gammaproteobacteria > Methylomonas)
The steps and any description are KEGG's general ones. This genome's genes are matched to them by orthology.

[Reactions]
- 6-Deoxy-6-sulfo-D-fructose => 6-Deoxy-6-sulfo-D-fructose 1-phosphate. ATP + 6-Deoxy-6-sulfo-D-fructose <=> ADP + 6-Deoxy-6-sulfo-D-fructose 1-phosphate (R10970, EC 2.7.1.184). Catalysed by sulfofructose kinase: U737_14645.
- (2R)-3-Sulfolactate <=> 3-Sulfopyruvate. (2R)-3-Sulfolactate + NAD+ <=> 3-Sulfopyruvate + NADH + H+ (R07136, EC 1.1.1.37). Catalysed by malate dehydrogenase: U737_08945.
